Trehalose biosynthesis in Salmonella enterica subsp. enterica serovar Typhimurium str. SL1344

Class: Glycan biosynthesis. Proteins placed by automatic annotation (unreviewed entries).

Other members. Genes: SL1344_1490 (A0A0H3NBF5)
